41447 (GEMsforTrophicLevels): Fatty acid oxidation (part 3 of 4)
Organism: Seriola dumerili
519 reactions and 77 genes.

268. Beta Oxidation of Long Chain Fatty Acid (FAOXC260240x), EC 4.2.1.74
   CoA + H2O + hexacosanoyl-CoA + NAD+ + O2 → acetyl-CoA + H+ + H2O2 + NADH + tetracosanoyl-CoA  (peroxisome)
   Genes: (hsd17b4 and acox1 and acaa1) or (ehhadh and acox1 and acaa1)

269. Beta Oxidation of Long Chain Fatty Acid (FAOXC240200x), EC 4.2.1.74
   2 CoA + 2 H2O + 2 NAD+ + 2 O2 + tetracosanoyl-CoA → 2 acetyl-CoA + eicosanoyl-CoA + 2 H+ + 2 H2O2 + 2 NADH  (peroxisome)
   Genes: (hsd17b4 and acox1 and acaa1) or (ehhadh and acox1 and acaa1)

270. Beta Oxidation of Long Chain Fatty Acid (FAOXC200180x), EC 4.2.1.74
   CoA + eicosanoyl-CoA + H2O + NAD+ + O2 → acetyl-CoA + H+ + H2O2 + NADH + stearoyl-CoA  (peroxisome)
   Genes: (hsd17b4 and acox1 and acaa1) or (ehhadh and acox1 and acaa1)

271. Beta Oxidation of Long Chain Fatty Acid (FAOXC180x), EC 2.3.1.16
   CoA + H2O + NAD+ + O2 + stearoyl-CoA → acetyl-CoA + H+ + H2O2 + NADH + palmitoyl-CoA  (peroxisome)
   Genes: (hsd17b4 and acox1 and acaa1) or (ehhadh and acox1 and acaa1)

272. Beta Oxidation of Long Chain Fatty Acid (FAOXC16080x), EC 4.2.1.74
   4 CoA + 4 H2O + 4 NAD+ + 4 O2 + palmitoyl-CoA → 4 acetyl-CoA + 4 H+ + 4 H2O2 + 4 NADH + octanoyl-CoA  (peroxisome)
   Genes: (hsd17b4 and acox1 and acaa1) or (ehhadh and acox1 and acaa1)

273. Palmitoyl Coenzyme A:L-Carnitine O-Palmitoyltransferase (r0437), EC 2.3.1.21
   L-carnitine + palmitoyl-CoA ⇌ CoA + L-palmitoylcarnitine  (peroxisome)
   Genes: cpt2 and cpt1ab
   Evidence: PMID 1735445, 1988962, 2355017, 6361812, 7892212

274. Fatty Acid Beta Oxidation (C16->C14), Peroxisomal (FAOXC16C14x)
   CoA + H2O + NAD+ + O2 + palmitoyl-CoA → acetyl-CoA + H+ + H2O2 + myristoyl-CoA + NADH  (peroxisome)
   Genes: hsd17b4 and ehhadh and acox1 and acaa1
   Evidence: PMID 11411544, 7876265

275. Fatty Acid Beta Oxidation (C14->C12), Peroxisomal (FAOXC14C12x)
   CoA + H2O + myristoyl-CoA + NAD+ + O2 → acetyl-CoA + H+ + H2O2 + lauroyl-CoA + NADH  (peroxisome)
   Genes: hsd17b4 and ehhadh and acox1 and acaa1
   Evidence: PMID 11411544

276. Fatty Acid Beta Oxidation (C12->C10), Peroxisomal (FAOXC12C10x)
   CoA + H2O + lauroyl-CoA + NAD+ + O2 → acetyl-CoA + decanoyl-CoA + H+ + H2O2 + NADH  (peroxisome)
   Genes: hsd17b4 and ehhadh and acox1 and acaa1
   Evidence: PMID 11411544

277. Fatty Acid Beta Oxidation (C10->C8), Peroxisomal (FAOXC10C8x)
   CoA + decanoyl-CoA + H2O + NAD+ + O2 → acetyl-CoA + H+ + H2O2 + NADH + octanoyl-CoA  (peroxisome)
   Genes: hsd17b4 and ehhadh and acox1 and acaa1
   Evidence: PMID 11411544

278. Fatty Acid Beta Oxidation (C24->C22), Peroxisomal (FAOXC24C22x)
   CoA + H2O + NAD+ + O2 + tetracosanoyl-CoA → acetyl-CoA + docosanoyl-CoA + H+ + H2O2 + NADH  (peroxisome)
   Genes: hsd17b4 and ehhadh and acox1 and acaa1

279. Fatty Acid Beta Oxidation (C22->C20), Peroxisomal (FAOXC22C20x)
   CoA + docosanoyl-CoA + H2O + NAD+ + O2 → acetyl-CoA + eicosanoyl-CoA + H+ + H2O2 + NADH  (peroxisome)
   Genes: hsd17b4 and ehhadh and acox1 and acaa1
   Evidence: PMID 11124748

280. Transport into the Mitochondria (Carnitine) (HEXCCRNt)
   hexacosanoylcarnitine [cytosol] ⇌ hexacosanoylcarnitine [mitochondria]
   Genes: ENSSDUG00000008350

281. Heptadecanoate Transport into the Mitochondria (HPDCACRNt), EC 1.1.1.88
   heptadecanoylcarnitine [cytosol] ⇌ heptadecanoylcarnitine [mitochondria]
   Genes: ENSSDUG00000008350
   Evidence: PMID 14598172

282. Lecithin-Cholesterol Acyltransferase (LCAT1e), EC 2.3.1.43
   cholesterol + PC-LD pool → cholesterol-ester pool + 2-lysolecithin pool  (extracellular)
   Genes: lcat
   Evidence: PMID 11435418, 11966470

283. Transport into the Mitochondria (Carnitine) (LGNCCRNt)
   tetracosanoylcarnitine [cytosol] ⇌ tetracosanoylcarnitine [mitochondria]
   Genes: ENSSDUG00000008350

284. Transport into the Mitochondria (Carnitine) (LNELDCCRNt), EC 4.4.1.5
   (6Z,9Z)-octadecadienoylcarnitine [cytosol] ⇌ (6Z,9Z)-octadecadienoylcarnitine [mitochondria]
   Genes: ENSSDUG00000008350

285. Transport into the Mitochondria (Carnitine) (LNLCCRNt)
   linoleic-carnitine [cytosol] ⇌ linoleic-carnitine [mitochondria]
   Genes: ENSSDUG00000008350

286. Transport into the Mitochondria (Carnitine) (LNLNCGCRNt)
   gamma-linolenoylcarnitine [cytosol] ⇌ gamma-linolenoylcarnitine [mitochondria]
   Genes: ENSSDUG00000008350

287. Malonyl Coenzyme A-Acp Transacylase, Mitochondrial (MCOATAm), EC 2.3.1.39
   malonyl-CoA + [ACP] ⇌ CoA + malonyl-[ACP]  (mitochondria)
   Genes: mcat
   Evidence: PMID 12882974

288. Transport into the Mitochondria (Carnitine) (NRVNCCRNt), EC 1.14.13.39
   (15Z)-tetracosenoylcarnitine [cytosol] ⇌ (15Z)-tetracosenoylcarnitine [mitochondria]
   Genes: ENSSDUG00000008350

289. Transport into the Cytosol from Peroxisome (Carnitine) (PCRNtc)
   O-propanoylcarnitine [peroxisome] → O-propanoylcarnitine [cytosol]
   Evidence: PMID 7654220

290. Transport into the Mitochondria from Cytosol (Carnitine) (PCRNtm)
   O-propanoylcarnitine [cytosol] ⇌ O-propanoylcarnitine [mitochondria]
   Genes: ENSSDUG00000008350
   Evidence: PMID 7654220

291. Peroxisomal Lumped Long Chain Fatty Acid Oxidation (PEROXx), EC 3.1.4.17
   3 CoA + 3 H2O + 3 NAD+ + 2 O2 + Pristanoyl Coenzyme A → acetyl-CoA + 5 H+ + 2 H2O2 + 3 NADH + 2 propanoyl-CoA + 4,8-Dimethylnonanoyl Coenzyme A  (peroxisome)
   Genes: hsd17b4 and acox3 and ehhadh and acaa1
   Evidence: PMID 11591435, 12814641, 15599942, 1679347, 7487879, 8188243

292. Carnitine Dimethyl Nonanoyl Transferase, Revsible, Peroxisomal (CSNAT2x), EC 2.3.1.7
   L-carnitine + 4,8-Dimethylnonanoyl Coenzyme A ⇌ CoA + 4,8-dimethylnonanoylcarnitine  (peroxisome)
   Genes: crot or crata or LOC111231796 or zgc:154046
   Evidence: PMID 15464416, 7829107

293. Pentadecanoate Transport into the Mitochondria (PTDCACRNt), EC 4.2.1.17
   pentadecanoylcarnitine [cytosol] ⇌ pentadecanoylcarnitine [mitochondria]
   Genes: ENSSDUG00000008350
   Evidence: PMID 14598172

294. Peroxisomal Acyl Coenzyme A Thioesterase (PTE3x)
   H2O + Pristanoyl Coenzyme A → CoA + H+ + pristanic acid  (peroxisome)
   Genes: acot20 or LOC111233904 or ENSSDUG00000009814 or ENSSDUG00000009820
   Evidence: PMID 10944470

295. Long-Chain-Aldehyde Dehydrogenase (RE3073X), EC 1.2.1.48
   2(S)-pristanal + H2O + NAD+ ⇌ 2 H+ + NADH + pristanic acid  (peroxisome)
   Evidence: PMID 11356164, 9662422

296. Long-Chain-Fatty-Acid- Coenzyme A Ligase (RE3074X), EC 6.2.1.3
   ATP + CoA + pristanic acid ⇌ (2S)-pristanoyl-CoA + AMP + PPi  (peroxisome)
   Genes: acsl1a or acsl4a or acsl5 or LOC111226578 or acsl3b
   Evidence: PMID 11060359, 11356164

297. Peroxisomal Acyl Coenzyme A Thioesterase (PTE4x)
   H2O + phytanoyl-CoA → CoA + H+ + Phytanate  (peroxisome)
   Genes: acot20 or LOC111233904 or ENSSDUG00000009814 or ENSSDUG00000009820
   Evidence: PMID 10944470

298. Transport into the Mitochondria (Carnitine) (STRDNCCRNt), EC 2.4.99.7
   (6Z,9Z,12Z,15Z)-octadecatetraenoylcarnitine [cytosol] ⇌ (6Z,9Z,12Z,15Z)-octadecatetraenoylcarnitine [mitochondria]
   Genes: ENSSDUG00000008350

299. Transport into the Mitochondria (Carnitine) (TETPENT3CRNt)
   (9Z,12Z,15Z,18Z,21Z)-tetracosapentaenoylcarnitine [cytosol] ⇌ (9Z,12Z,15Z,18Z,21Z)-tetracosapentaenoylcarnitine [mitochondria]
   Genes: ENSSDUG00000008350

300. Transport into the Mitochondria (Carnitine) (TETPENT6CRNt), EC 3.6.1.15
   (6Z,9Z,12Z,15Z,18Z)-tetracosapentaenoylcarnitine [cytosol] ⇌ (6Z,9Z,12Z,15Z,18Z)-tetracosapentaenoylcarnitine [mitochondria]
   Genes: ENSSDUG00000008350

301. Transport into the Mitochondria (Carnitine) (TETTET6CRNt)
   (9Z,12Z,15Z,18Z)-tetracosatetraenoylcarnitine [cytosol] ⇌ (9Z,12Z,15Z,18Z)-tetracosatetraenoylcarnitine [mitochondria]
   Genes: ENSSDUG00000008350

302. Transport into the Mitochondria (Carnitine) (TMNDNCCRNt), EC 1.11.1.7
   (5Z,8Z,11Z,14Z,17Z)-eicosapentaenoylcarnitine [cytosol] ⇌ (5Z,8Z,11Z,14Z,17Z)-eicosapentaenoylcarnitine [mitochondria]
   Genes: ENSSDUG00000008350

303. Transport into the Mitochondria (Carnitine) (TTDCRNt), EC 2.7.1.28
   tetradecenoylcarnitine(5) [cytosol] ⇌ tetradecenoylcarnitine(5) [mitochondria]
   Genes: ENSSDUG00000008350

304. Long-Chain-Fatty-Acid---Coa Ligase (r1251), EC 6.2.1.3
   ATP + CoA + palmitolate → AMP + PPi + (2E)-hexadecenoyl-CoA  (endoplasmic reticulum)
   Genes: acsl1a or acsl4a or acsbg2 or acsl5 or LOC111226578 or acsl3b
   Evidence: PMID 8584017

305. Long-Chain-Fatty-Acid---Coa Ligase (r1253), EC 6.2.1.3
   ATP + CoA + 8 H+ + stearidonic acid → AMP + PPi + stearoyl-CoA  (endoplasmic reticulum)
   Genes: acsl1a or acsl4a or acsbg2 or acsl5 or LOC111226578 or acsl3b
   Evidence: PMID 8584017

306. Long-Chain-Fatty-Acid---Coa Ligase (r1259), EC 6.2.1.3
   ATP + CoA + linolenate → AMP + gamma-linolenoyl-CoA + PPi  (endoplasmic reticulum)
   Genes: acsl1a or acsl4a or acsbg2 or acsl5 or LOC111226578 or acsl3b
   Evidence: PMID 8584017

307. RE3103R, EC 3.3.2.9
   gamma-linolenoyl-CoA + H+ + malonyl-CoA → CO2 + CoA + 3-oxo-dihomo-gamma-linolenoyl-CoA  (endoplasmic reticulum)
   Genes: elovl6 or elovl1b or ENSSDUG00000007118 or elovl1a or elovl5
   Evidence: PMID 10970790

308. Long-Chain-Acyl Coenzyme A Dehydrogenase (r1481), EC 2.3.1.86
   3-oxooleoyl-CoA + CoA → acetyl-CoA + palmitoleoyl-CoA  (mitochondria)
   Genes: (hadhb and acaa2) or (hadhb and acaa1)

309. 3-Hydroxyacyl Coenzyme A Dehydrogenase (RE0512C), EC 1.1.1.35
   NAD+ + (3S)-3-hydroxylinoleoyl-CoA ⇌ H+ + NADH + 3-oxolinoleoyl-CoA  (cytosol)
   Evidence: PMID 7846063

310. Long-Chain-Fatty-Acid- Coenzyme A Ligase (RE1514M), EC 6.2.1.3
   ATP + CoA + linoleate ⇌ AMP + linoleoyl-CoA + PPi  (mitochondria)
   Genes: acsl1a or acsl4a or acsl5 or LOC111226578 or acsl3b
   Evidence: PMID 10479480, 10675551, 11707336, 9784915

311. Beta Oxidation of Fatty Acid (FAOXC182806m), EC 4.2.1.74
   5 CoA + 3 FAD + 5 H2O + linoleoyl-CoA + 5 NAD+ → 5 acetyl-CoA + 3 FADH2 + 5 H+ + 5 NADH + octanoyl-CoA  (mitochondria)
   Genes: acads or acadm

312. Fatty Acid Beta Oxidation (C18:2->C16:2), Mitochondrial (FAOXC182C162m)
   CoA + FAD + H2O + linoleoyl-CoA + NAD+ → acetyl-CoA + FADH2 + H+ + NADH + 7,10-Hexadecadienoyl Coenzyme A  (mitochondria)
   Genes: hadhb and hadhab and acadvl

313. Fatty Acid Beta Oxidation (C16:2->C14:2), Mitochondrial (FAOXC162C142m)
   CoA + FAD + H2O + NAD+ + 7,10-Hexadecadienoyl Coenzyme A → acetyl-CoA + FADH2 + H+ + NADH + 5,8-Tetradecadienoyl Coenzyme A  (mitochondria)
   Genes: hadhb and hadhab and acadvl
   Evidence: PMID 20195903, 20490924

314. Fatty Acid Beta Oxidation (C18:2->C18:2Oh), Mitochondrial (FAOXC182C182OHm)
   FAD + H2O + linoleoyl-CoA → FADH2 + 3-Hydroxyoctadecadienoyl Coenzyme A  (mitochondria)
   Genes: hadhab and acadvl
   Evidence: PMID 9510849

315. Transport of 3-Hydroxyoctadecadienoyl Coenzyme A from Mitochondria into Cytosol (OCTDEC2ACBP)
   3-Hydroxyoctadecadienoyl Coenzyme A [mitochondria] ⇌ 3-Hydroxyoctadecadienoyl Coenzyme A [cytosol]
   Genes: dbi
   Evidence: PMID 20511713, 11859412, 16908521, 8001684

316. Long-Chain-Fatty-Acid- Coenzyme A Ligase (RE1514X), EC 6.2.1.3
   ATP + CoA + linoleate ⇌ AMP + linoleoyl-CoA + PPi  (peroxisome)
   Genes: acsl1a or acsl4a or acsl5 or LOC111226578 or acsl3b
   Evidence: PMID 10479480, 10675551, 11707336, 9784915

317. Palmitoyl Coenzyme A:L-Carnitine O-Palmitoyltransferase (r0440), EC 2.3.1.21
   L-carnitine + linoleoyl-CoA → CoA + linoleic-carnitine  (peroxisome)
   Genes: cpt2 and cpt1ab
   Evidence: PMID 1735445, 1988962, 2355017, 6361812, 7892212

318. RE1516X, EC 1.3.99.13
   FAD + linoleoyl-CoA ⇌ FADH2 + trans,cis,cis-2,9,12-octadecatrienoyl-CoA  (peroxisome)
   Genes: acox3 or acox1
   Evidence: PMID 10407780, 11356167, 8973539

319. RE1517X, EC 1.3.99.13
   cis,cis-palmito-7,10-dienoyl-CoA + FAD ⇌ FADH2 + trans,cis,cis-2,7,10-hexadecatrienoyl-CoA  (peroxisome)
   Genes: acox3 or acox1
   Evidence: PMID 10407780, 11356167, 8973539

320. RE1518X, EC 1.3.99.13
   cis,cis-myristo-5,8-dienoyl-CoA + FAD ⇌ FADH2 + trans-2-cis,cis-5,8-tetradecatrienoyl-CoA  (peroxisome)
   Genes: acox3 or acox1
   Evidence: PMID 10407780, 11356167, 8973539

321. 3-Hydroxyacyl Coenzyme A Dehydrogenase (RE1525C), EC 1.1.1.35
   NAD+ + (3S)-3-hydroxy-cis,cis-palmito-7,10-dienoyl-CoA ⇌ H+ + NADH + 3-oxo-cis,cis-7,10-hexadecadienoyl-CoA  (cytosol)
   Evidence: PMID 10407780, 7775433

322. 3-Hydroxyacyl Coenzyme A Dehydrogenase (RE1526C), EC 1.1.1.35
   NAD+ + 3(S)-hydroxy-(5Z,8Z)-tetradecadienoyl-CoA ⇌ H+ + NADH + 3-oxo-cis,cis-5,8-tetradecadienoyl-CoA  (cytosol)
   Evidence: PMID 11451959

323. 3-Hydroxyacyl Coenzyme A Dehydrogenase (RE1527C), EC 1.1.1.35
   NAD+ + (3S)-3-hydroxydodec-cis-6-enoyl-CoA ⇌ H+ + NADH + 3-oxolaur-6-cis-enoyl-CoA  (cytosol)
   Evidence: PMID 11451959

324. 3-Hydroxyacyl Coenzyme A Dehydrogenase (RE2908C), EC 1.1.1.35
   NAD+ + (S)-3-hydroxypalmitoleoyl-CoA ⇌ H+ + NADH + 3-oxopalmitoleoyl-CoA  (cytosol)
   Evidence: PMID 11427448, 7923814, 8319713, 9920399

325. 3-Hydroxyacyl Coenzyme A Dehydrogenase (RE2909C), EC 1.1.1.35
   NAD+ + cis-(3S)-hydroxytetradec-7-enoyl-CoA ⇌ H+ + NADH + 3-oxomyrist-7-enoyl-CoA  (cytosol)
   Evidence: PMID 11427448, 7923814, 8319713, 9920399

326. 3-Hydroxyacyl Coenzyme A Dehydrogenase (RE2910C), EC 1.1.1.35
   NAD+ + 3(S)-3-Hydroxydodecen-(5Z)-Oyl Coenzyme A ⇌ H+ + NADH + 3-Oxolaur-Cis-5-Enoyl Coenzyme A  (cytosol)
   Evidence: PMID 11427448

327. Long-Chain-Fatty-Acid- Coenzyme A Ligase (RE2912M), EC 6.2.1.3
   ATP + CoA + palmitolate → AMP + palmitoleoyl-CoA + PPi  (mitochondria)
   Genes: acsl1a or acsl4a or acsl5 or LOC111226578 or acsl3b
   Evidence: PMID 10479480, 9784915

328. Long-Chain-Fatty-Acid- Coenzyme A Ligase (RE2912X), EC 6.2.1.3
   ATP + CoA + palmitolate → AMP + palmitoleoyl-CoA + PPi  (peroxisome)
   Genes: acsl1a or acsl4a or acsl5 or LOC111226578 or acsl3b
   Evidence: PMID 10479480, 9784915

329. RE2913X, EC 1.3.99.3
   FAD + palmitoleoyl-CoA ⇌ FADH2 + trans,cis-hexadeca-2,9-dienoyl-CoA  (peroxisome)
   Genes: acox3 or acox1
   Evidence: PMID 1047780, 11135616, 8973539

330. RE2914X, EC 1.3.99.3
   (7Z)-tetradecenoyl-CoA + FAD ⇌ FADH2 + trans,cis-myristo-2,7-dienoyl-CoA  (peroxisome)
   Genes: acox3 or acox1
   Evidence: PMID 1047780, 11135616, 8973539

331. RE2915M, EC 1.3.99.3
   FADH2 + Trans,Cis-Dodeca-2,5-Dienoyl Coenzyme A ⇌ (5Z)-dodecenoyl-CoA + FAD  (mitochondria)
   Genes: acadm or acadsb or acox1 or acadl
   Evidence: PMID 1047780, 11135616, 8973539

332. RE2915X, EC 1.3.99.3
   FADH2 + Trans,Cis-Dodeca-2,5-Dienoyl Coenzyme A ⇌ (5Z)-dodecenoyl-CoA + FAD  (peroxisome)
   Genes: acox3 or acox1
   Evidence: PMID 1047780, 11135616, 8973539

333. Enoyl Coenzyme A Hydratase (RE2921M), EC 4.2.1.17
   H2O + Trans,Cis-Dodeca-2,5-Dienoyl Coenzyme A ⇌ 3(S)-3-Hydroxydodecen-(5Z)-Oyl Coenzyme A  (mitochondria)
   Genes: hadhb or hadhab or ehhadh or echs1
   Evidence: PMID 10407780, 7923814, 9568246, 9920399

334. 3-Hydroxyacyl Coenzyme A Dehydrogenase (RE2910M), EC 1.1.1.35
   NAD+ + 3(S)-3-Hydroxydodecen-(5Z)-Oyl Coenzyme A ⇌ H+ + NADH + 3-Oxolaur-Cis-5-Enoyl Coenzyme A  (mitochondria)
   Genes: hsd17b4 or hadh or hsd17b10 or hadhb or hadhab or ehhadh
   Evidence: PMID 11427448

335. Enoyl Coenzyme A Hydratase (RE2921X), EC 4.2.1.17
   H2O + Trans,Cis-Dodeca-2,5-Dienoyl Coenzyme A ⇌ 3(S)-3-Hydroxydodecen-(5Z)-Oyl Coenzyme A  (peroxisome)
   Genes: ehhadh
   Evidence: PMID 10407780, 7923814, 9568246, 9920399

336. 3-Hydroxyacyl Coenzyme A Dehydrogenase (RE2910X), EC 1.1.1.35
   NAD+ + 3(S)-3-Hydroxydodecen-(5Z)-Oyl Coenzyme A ⇌ H+ + NADH + 3-Oxolaur-Cis-5-Enoyl Coenzyme A  (peroxisome)
   Genes: hsd17b4 or ehhadh
   Evidence: PMID 11427448

337. Acyl Coenzyme A Oxidase (RE2998M), EC 1.3.3.6
   cis,cis-myristo-5,8-dienoyl-CoA + O2 → H2O2 + trans-2-cis,cis-5,8-tetradecatrienoyl-CoA  (mitochondria)
   Genes: acox1
   Evidence: PMID 10407780, 7775433

338. Dodecenoyl Coenzyme A Isomerase (RE2999M), EC 5.3.3.8
   trans-2-cis,cis-5,8-tetradecatrienoyl-CoA ⇌ (3E,5Z,8Z)-Tetradecatrienoyl Coenzyme A  (mitochondria)
   Genes: eci1 or eci2 or ehhadh
   Evidence: PMID 10407780, 7775433

339. RE3000M, EC 2.3.1.16
   (3E,5Z,8Z)-Tetradecatrienoyl Coenzyme A ⇌ Trans-2-Cis,Cis-4,8-Tetradecatrienoyl Coenzyme A  (mitochondria)
   Genes: ech1
   Evidence: PMID 10407780, 7775433

340. 2,4-Dienoyl Coenzyme A Reductase (NADPH) (RE3001M), EC 1.3.1.34
   H+ + NADPH + Trans-2-Cis,Cis-4,8-Tetradecatrienoyl Coenzyme A ⇌ NADP+ + Trans-3-Cis-8-Tetradecadienoyl Coenzyme A  (mitochondria)
   Genes: decr1
   Evidence: PMID 10407780, 7775433

341. Dodecenoyl Coenzyme A Isomerase (RE3003M), EC 5.3.3.8
   Trans-2-Cis-8-Tetradecadienoyl Coenzyme A ⇌ Trans-3-Cis-8-Tetradecadienoyl Coenzyme A  (mitochondria)
   Genes: eci1 or eci2 or ehhadh
   Evidence: PMID 10407780, 7775433

342. Enoyl Coenzyme A Hydratase (RE3004M), EC 4.2.1.17
   H2O + Trans-2-Cis-8-Tetradecadienoyl Coenzyme A ⇌ (3S)-3-Hydroxy-Cis-8-Tetradecenoyl Coenzyme A  (mitochondria)
   Genes: hadhb or hadhab or ehhadh or echs1
   Evidence: PMID 10407780, 7775433

343. 3-Hydroxyacyl Coenzyme A Dehydrogenase (RE3005M), EC 1.1.1.35
   NAD+ + (3S)-3-Hydroxy-Cis-8-Tetradecenoyl Coenzyme A ⇌ H+ + NADH + 3-Oxo-Cis-8-Tetradecenoyl Coenzyme A  (mitochondria)
   Genes: hsd17b4 or hadh or hsd17b10 or ehhadh
   Evidence: PMID 10407780, 7775433

344. Phytanoyl Coenzyme A Dioxygenase (RE3066X), EC 1.14.11.18
   AKG + O2 + 3(S)-Phytanoyl Coenzyme A → CO2 + succinate + 3(S)-2-Hydroxyphytanoyl Coenzyme A  (peroxisome)
   Genes: phyh
   Evidence: PMID 8954107

345. RE3072X, EC 1.2.1.3
   3(S)-2-Hydroxyphytanoyl Coenzyme A ⇌ 2(S)-pristanal + formyl-CoA  (peroxisome)
   Genes: hacl1
   Evidence: PMID 10468558

346. Phytanate- Coenzyme A Ligase (RE3075C), EC 6.2.1.24
   ATP + CoA + phytanic acid ⇌ AMP + PPi + 3(S)-Phytanoyl Coenzyme A  (cytosol)
   Evidence: PMID 11356164

347. RE3104 (RE3104R), EC 3.3.2.9
   H+ + NADPH + trans-2-cis,cis,cis-8,11,14-eicosatetraenoyl-CoA ⇌ dihomo-gamma-linolenoyl-CoA + NADP+  (endoplasmic reticulum)
   Genes: elovl1b or ENSSDUG00000007118 or elovl1a
   Evidence: PMID 10970790

348. RE3165R
   dihomo-gamma-linolenoyl-CoA + H+ + malonyl-CoA → CO2 + CoA + 3-oxo-docosa-cis,cis,cis-10,13,16-trienoyl-CoA  (endoplasmic reticulum)
   Genes: elovl6 or elovl1b or ENSSDUG00000007118 or elovl1a or elovl5
   Evidence: PMID 10970790

349. RE3166R, EC 6.2.1.3
   H+ + NADPH + 3-oxo-docosa-cis,cis,cis-10,13,16-trienoyl-CoA ⇌ NADP+ + 3(S)-hydroxy-10,13,16-all-cis-docosatrienoyl-CoA  (endoplasmic reticulum)
   Genes: elovl1b or ENSSDUG00000007118 or elovl1a
   Evidence: PMID 10970790

350. RE3167R, EC 1.3.1.70
   3(S)-hydroxy-10,13,16-all-cis-docosatrienoyl-CoA ⇌ H2O + trans,cis,cis,cis-2,10,13,16-docosatetraenoyl-CoA  (endoplasmic reticulum)
   Genes: elovl1b or ENSSDUG00000007118 or elovl1a
   Evidence: PMID 10970790

351. RE3168R, EC 2.3.1.16
   H+ + NADPH + trans,cis,cis,cis-2,10,13,16-docosatetraenoyl-CoA ⇌ 10,13,16-docosatrienoyl-CoA + NADP+  (endoplasmic reticulum)
   Genes: elovl1b or ENSSDUG00000007118 or elovl1a
   Evidence: PMID 10970790

352. RE3110R, EC 3.3.2.9
   (6Z,9Z,12Z,15Z)-octadecatetraenoyl-CoA + H+ + malonyl-CoA → CO2 + CoA + 3-keto-eicosa-8,11,14,17-all-cis-tetraenoyl-CoA  (endoplasmic reticulum)
   Genes: elovl6 or elovl1b or ENSSDUG00000007118 or elovl1a or elovl5
   Evidence: PMID 10970790

353. RE3112R, EC 3.1.3.59
   H+ + NADPH + 3-keto-eicosa-8,11,14,17-all-cis-tetraenoyl-CoA ⇌ NADP+ + 3(S)-hydroxy-all-cis-8,11,14,17-eicosatetraenoyl-CoA  (endoplasmic reticulum)
   Genes: elovl1b or ENSSDUG00000007118 or elovl1a
   Evidence: PMID 10970790

354. RE3113R
   3(S)-hydroxy-all-cis-8,11,14,17-eicosatetraenoyl-CoA ⇌ H2O + eicosa-(2E,8Z,11Z,14Z,17Z)-pentaenoyl-CoA  (endoplasmic reticulum)
   Genes: elovl1b or ENSSDUG00000007118 or elovl1a
   Evidence: PMID 10970790

355. RE3106R
   H+ + NADPH + eicosa-(2E,8Z,11Z,14Z,17Z)-pentaenoyl-CoA ⇌ (8Z,11Z,14Z,17Z)-eicosatetraenoyl-CoA + NADP+  (endoplasmic reticulum)
   Genes: elovl1b or ENSSDUG00000007118 or elovl1a
   Evidence: PMID 10970790

356. RE3170R
   (8Z,11Z,14Z,17Z)-eicosatetraenoyl-CoA + H+ + malonyl-CoA → CO2 + CoA + 3-oxo-docosa-10,13,16,19-all-cis-tetraenoyl-CoA  (endoplasmic reticulum)
   Genes: elovl6 or elovl1b or ENSSDUG00000007118 or elovl1a or elovl5
   Evidence: PMID 10970790

357. RE3171R, EC 6.2.1.3
   H+ + NADPH + 3-oxo-docosa-10,13,16,19-all-cis-tetraenoyl-CoA ⇌ NADP+ + 3(S)-hydroxy-docosa-10,13,16,19-all-cis-tetraenoyl-CoA  (endoplasmic reticulum)
   Genes: elovl1b or ENSSDUG00000007118 or elovl1a
   Evidence: PMID 10970790

358. RE3172R
   3(S)-hydroxy-docosa-10,13,16,19-all-cis-tetraenoyl-CoA ⇌ H2O + trans,cis,cis,cis,cis-2,10,13,16,19-docosapentaenoyl-CoA  (endoplasmic reticulum)
   Genes: elovl1b or ENSSDUG00000007118 or elovl1a
   Evidence: PMID 10970790

359. RE3169R, EC 1.1.1.35
   H+ + NADPH + trans,cis,cis,cis,cis-2,10,13,16,19-docosapentaenoyl-CoA ⇌ 10,13,16,19-docosatetraenoyl-CoA + NADP+  (endoplasmic reticulum)
   Genes: elovl1b or ENSSDUG00000007118 or elovl1a
   Evidence: PMID 10970790

360. RE3174R
   10,13,16,19-docosatetraenoyl-CoA + H+ + malonyl-CoA → CO2 + CoA + 3-oxo-tetracosa-12,15,18,21-all-cis-tetraenoyl-CoA  (endoplasmic reticulum)
   Genes: elovl6 or elovl1b or ENSSDUG00000007118 or elovl1a or elovl5
   Evidence: PMID 10970790

361. RE3175R
   H+ + NADPH + 3-oxo-tetracosa-12,15,18,21-all-cis-tetraenoyl-CoA ⇌ NADP+ + 3(S)-hydroxy-tetracosa-12,15,18,21-all-cis-tetraenoyl-CoA  (endoplasmic reticulum)
   Genes: elovl1b or ENSSDUG00000007118 or elovl1a
   Evidence: PMID 10970790

362. RE3154 (RE3154R), EC 6.2.1.3
   H+ + NADPH + 3-oxo-tetracosa-9,12,15,18-all-cis-tetraenoyl-CoA ⇌ NADP+ + 3(S)-hydroxy-tetracosa-12,15,18,21-all-cis-tetraenoyl-CoA  (endoplasmic reticulum)
   Genes: elovl1b or ENSSDUG00000007118 or elovl1a
   Evidence: PMID 10970790

363. RE3155 (RE3155R)
   3(S)-hydroxy-tetracosa-12,15,18,21-all-cis-tetraenoyl-CoA ⇌ H2O + 2-trans-9,12,15,18-all-cis-tetracosapentaenoyl-CoA  (endoplasmic reticulum)
   Genes: elovl1b or ENSSDUG00000007118 or elovl1a
   Evidence: PMID 10970790

364. RE3150 (RE3150R)
   H+ + NADPH + 2-trans-9,12,15,18-all-cis-tetracosapentaenoyl-CoA ⇌ NADP+ + Tetracosa-9,12,15,18-All-Cis-Tetraenoyl Coenzyme A  (endoplasmic reticulum)
   Genes: elovl1b or ENSSDUG00000007118 or elovl1a
   Evidence: PMID 10970790

365. RE3176 (RE3176R)
   3(S)-hydroxy-tetracosa-12,15,18,21-all-cis-tetraenoyl-CoA ⇌ H2O + trans,cis,cis,cis,cis-2,12,15,18,21-tetracosapentaenoyl-CoA  (endoplasmic reticulum)
   Genes: elovl1b or ENSSDUG00000007118 or elovl1a
   Evidence: PMID 10970790

366. RE3173 (RE3173R)
   H+ + NADPH + trans,cis,cis,cis,cis-2,12,15,18,21-tetracosapentaenoyl-CoA ⇌ 12,15,18,21-tetracosatetraenoyl-CoA + NADP+  (endoplasmic reticulum)
   Genes: elovl1b or ENSSDUG00000007118 or elovl1a
   Evidence: PMID 10970790

367. RE3120R, EC 1.2.1.48
   (5Z,8Z,11Z,14Z,17Z)-eicosapentaenoyl-CoA + H+ + malonyl-CoA → CO2 + CoA + 3-oxo-docosa-7,10,13,16,19-all-cis-pentaenoyl-CoA  (endoplasmic reticulum)
   Genes: elovl6 or elovl1b or ENSSDUG00000007118 or elovl1a or elovl5
   Evidence: PMID 10970790

368. RE3121R, EC 6.2.1.24
   H+ + NADPH + 3-oxo-docosa-7,10,13,16,19-all-cis-pentaenoyl-CoA ⇌ NADP+ + 3(S)-hydroxy-docosa-7,10,13,16,19-all-cis-pentaenoyl-CoA  (endoplasmic reticulum)
   Genes: elovl1b or ENSSDUG00000007118 or elovl1a
   Evidence: PMID 10970790

369. RE3122R, EC 1.2.1.48
   3(S)-hydroxy-docosa-7,10,13,16,19-all-cis-pentaenoyl-CoA ⇌ H2O + 2-trans-7,10,13,16,19-all-cis-docosahexaenoyl-CoA  (endoplasmic reticulum)
   Genes: elovl1b or ENSSDUG00000007118 or elovl1a
   Evidence: PMID 10970790

370. RE3119R, EC 1.14.11.18
   H+ + NADPH + 2-trans-7,10,13,16,19-all-cis-docosahexaenoyl-CoA ⇌ (7Z,10Z,13Z,16Z,19Z)-docosapentaenoyl-CoA + NADP+  (endoplasmic reticulum)
   Genes: elovl1b or ENSSDUG00000007118 or elovl1a
   Evidence: PMID 10970790

371. RE3124R, EC 1.1.1.35
   (7Z,10Z,13Z,16Z,19Z)-docosapentaenoyl-CoA + H+ + malonyl-CoA → CO2 + CoA + 3-oxo-all-cis-6,9,12,15,18-tetracosapentaenoyl-CoA  (endoplasmic reticulum)
   Genes: elovl6 or elovl1b or ENSSDUG00000007118 or elovl1a or elovl5
   Evidence: PMID 10970790

372. RE3125R, EC 1.3.3.6
   H+ + NADPH + 3-oxo-all-cis-6,9,12,15,18-tetracosapentaenoyl-CoA ⇌ NADP+ + 3(S)-hydroxy-tetracosa-9,12,15,18,21-all-cis-pentaenoyl-CoA  (endoplasmic reticulum)
   Genes: elovl1b or ENSSDUG00000007118 or elovl1a
   Evidence: PMID 10970790

373. RE3126R, EC 4.2.1.17
   3(S)-hydroxy-tetracosa-9,12,15,18,21-all-cis-pentaenoyl-CoA ⇌ H2O + 2-trans-9,12,15,18,21-all-cis-tetracosahexaenoyl-CoA  (endoplasmic reticulum)
   Genes: elovl1b or ENSSDUG00000007118 or elovl1a
   Evidence: PMID 10970790

374. RE3123R
   H+ + NADPH + 2-trans-9,12,15,18,21-all-cis-tetracosahexaenoyl-CoA ⇌ NADP+ + Tetracosa-9,12,15,18,21-All-Cis-Pentaenoyl Coenzyme A  (endoplasmic reticulum)
   Genes: elovl1b or ENSSDUG00000007118 or elovl1a
   Evidence: PMID 10970790

375. RE3147C
   (4Z,7Z,10Z,13Z,16Z,19Z)-docosahexaenoyl-CoA + 3 H+ + NADPH ⇌ (7Z,10Z,13Z,16Z)-docosatetraenoyl-CoA + NADP+  (cytosol)
   Evidence: PMID 10970790

376. RE3148C
   (7Z,10Z,13Z,16Z)-docosatetraenoyl-CoA + malonyl-CoA → 3-oxo-tetracosa-9,12,15,18,21-all-cis-pentaenoyl-CoA + CO2 + CoA + H+  (cytosol)
   Genes: elovl6 or elovl4b or elovl4a or elovl5
   Evidence: PMID 10970790

377. RE3147R
   (4Z,7Z,10Z,13Z,16Z,19Z)-docosahexaenoyl-CoA + 3 H+ + NADPH ⇌ (7Z,10Z,13Z,16Z)-docosatetraenoyl-CoA + NADP+  (endoplasmic reticulum)
   Genes: elovl1b or ENSSDUG00000007118 or elovl1a
   Evidence: PMID 10970790

378. RE3148R, EC 1.1.1.50
   (7Z,10Z,13Z,16Z)-docosatetraenoyl-CoA + malonyl-CoA → CO2 + CoA + H+ + 3-oxo-all-cis-6,9,12,15,18-tetracosapentaenoyl-CoA  (endoplasmic reticulum)
   Genes: elovl6 or elovl1b or ENSSDUG00000007118 or elovl1a or elovl5
   Evidence: PMID 10970790

379. RE3150 (RE3150C)
   2-trans-9,12,15,18-all-cis-tetracosapentaenoyl-CoA + H+ + NADPH ⇌ NADP+ + Tetracosa-9,12,15,18-All-Cis-Tetraenoyl Coenzyme A  (cytosol)
   Evidence: PMID 10970790

380. RE3151R, EC 1.1.1.145
   arachidonyl-CoA + H+ + malonyl-CoA → CO2 + CoA + 3-oxo-docosa-7,10,13,16-all-cis-tetraenoyl-CoA  (endoplasmic reticulum)
   Genes: elovl6 or elovl1b or ENSSDUG00000007118 or elovl1a or elovl5
   Evidence: PMID 10970790

381. RE3152R
   H+ + NADPH + 3-oxo-docosa-7,10,13,16-all-cis-tetraenoyl-CoA ⇌ NADP+ + 3(S)-hydroxy-docosa-7,10,13,16-all-cis-tetraenoyl-CoA  (endoplasmic reticulum)
   Genes: elovl1b or ENSSDUG00000007118 or elovl1a
   Evidence: PMID 10970790

382. RE3153R
   3(S)-hydroxy-docosa-7,10,13,16-all-cis-tetraenoyl-CoA ⇌ H2O + (2E,7Z,10Z,13Z,16Z)-docosapentaenoyl-CoA  (endoplasmic reticulum)
   Genes: elovl1b or ENSSDUG00000007118 or elovl1a
   Evidence: PMID 10970790

383. RE3161R
   H+ + linoleoyl-CoA + malonyl-CoA → CO2 + CoA + 3-oxoeicosa-cis,cis-11,14-dienoyl-CoA  (endoplasmic reticulum)
   Genes: elovl6 or elovl1b or ENSSDUG00000007118 or elovl1a or elovl5
   Evidence: PMID 10970790

384. RE3162R
   H+ + NADPH + 3-oxoeicosa-cis,cis-11,14-dienoyl-CoA ⇌ NADP+ + (3S)-hydroxy-eicosa-cis,cis-11,14-dienoyl-CoA  (endoplasmic reticulum)
   Genes: elovl1b or ENSSDUG00000007118 or elovl1a
   Evidence: PMID 10970790

385. RE3163R
   (3S)-hydroxy-eicosa-cis,cis-11,14-dienoyl-CoA ⇌ H2O + trans,cis,cis-2,11,14-eicosatrienoyl-CoA  (endoplasmic reticulum)
   Genes: elovl1b or ENSSDUG00000007118 or elovl1a
   Evidence: PMID 10970790

386. RE3164R
   H+ + NADPH + trans,cis,cis-2,11,14-eicosatrienoyl-CoA ⇌ (11Z,14Z)-eicosadienoyl-CoA + NADP+  (endoplasmic reticulum)
   Genes: elovl1b or ENSSDUG00000007118 or elovl1a
   Evidence: PMID 10970790

387. Enoyl Coenzyme A Hydratase (RE3248M), EC 4.2.1.17
   3alpha,7alpha,12alpha-trihydroxy-5beta-cholest-24-enoyl-CoA + H2O ⇌ 24(R),25(R)-Varanoyl Coenzyme A  (mitochondria)
   Genes: hadhb or hadhab or ehhadh or echs1
   Evidence: PMID 10709654

388. 3-Hydroxyacyl Coenzyme A Dehydrogenase (RE3250M), EC 1.1.1.35
   NAD+ + 24(R),25(R)-Varanoyl Coenzyme A ⇌ H+ + NADH + 24-Oxo-25(R)-Trihydroxycoprostanoyl Coenzyme A  (mitochondria)
   Genes: hsd17b4 or hadh or hsd17b10 or ehhadh
   Evidence: PMID 10709654

389. Enoyl Coenzyme A Hydratase (RE3248X), EC 4.2.1.17
   3alpha,7alpha,12alpha-trihydroxy-5beta-cholest-24-enoyl-CoA + H2O ⇌ 24(R),25(R)-Varanoyl Coenzyme A  (peroxisome)
   Genes: ehhadh
   Evidence: PMID 10709654

390. 3-Hydroxyacyl Coenzyme A Dehydrogenase (RE3250X), EC 1.1.1.35
   NAD+ + 24(R),25(R)-Varanoyl Coenzyme A ⇌ H+ + NADH + 24-Oxo-25(R)-Trihydroxycoprostanoyl Coenzyme A  (peroxisome)
   Genes: hsd17b4 or ehhadh
   Evidence: PMID 10709654

391. 3-Hydroxyacyl Coenzyme A Dehydrogenase (RE3250C), EC 1.1.1.35
   NAD+ + 24(R),25(R)-Varanoyl Coenzyme A ⇌ H+ + NADH + 24-Oxo-25(R)-Trihydroxycoprostanoyl Coenzyme A  (cytosol)
   Evidence: PMID 10709654

392. Acyl Coenzyme A Oxidase (RE3624X), EC 1.3.3.6
   O2 + Cis-6-Dodecenoyl Coenzyme A → H2O2 + trans,cis-lauro-2,6-dienoyl-CoA  (peroxisome)
   Genes: acox3 or acox1
   Evidence: PMID 11356164, 7775433